# Vesicle trafficking > post-Golgi trafficking > vesicle tethering > HOPS/CORVET tethering complexes > CORVET-specific component VPS3

Organism: Panicum hallii
Source: MapMan bin assignment (PLAZA 5.0)

Genes assigned to this bin (1):
- Pahal.3G084400

Identifier: 22.3.4.9.7
Parent bin: Vesicle trafficking > post-Golgi trafficking > vesicle tethering > HOPS/CORVET tethering complexes
